Adenosylcobalamin biosynthesis in Pedococcus dokdonensis

Class: Cofactor biosynthesis. Proteins placed by automatic annotation (unreviewed entries).

Sub-pathway: adenosylcobalamin from cob(II)yrinate a,c-diamide
Step 2 of 7: corrinoid adenosyltransferase (EC 2.5.1.17). Genes: SAMN04489867_0285 (A0A1H0LGE8)
  2 cob(II)yrinate a,c diamide + reduced [electron-transfer flavoprotein] + 2 ATP = 2 adenosylcob(III)yrinate a,c-diamide + 2 triphosphate + oxidized [electron-transfer flavoprotein] + 3 H(+) [RHEA:11528]
  2 cob(II)alamin + reduced [electron-transfer flavoprotein] + 2 ATP = 2 adenosylcob(III)alamin + 2 triphosphate + oxidized [electron-transfer flavoprotein] + 3 H(+) [RHEA:28671]
